IMP biosynthesis via de novo pathway in Liquorilactobacillus nagelii

Class: Purine metabolism. Proteins placed by automatic annotation (unreviewed entries).

Sub-pathway: IMP from 5-formamido-1-(5-phospho-D-ribosyl)imidazole-4-carboxamide
Step 1 of 1: IMP cyclohydrolase (EC 3.5.4.10); phosphoribosylaminoimidazolecarboxamide formyltransferase (EC 2.1.2.3). Genes: purH (BSQ50_07645, A0A3Q8CPD7)
  IMP + H2O = 5-formamido-1-(5-phospho-D-ribosyl)imidazole-4-carboxamide [RHEA:18445]
  (6R)-10-formyltetrahydrofolate + 5-amino-1-(5-phospho-beta-D-ribosyl)imidazole-4-carboxamide = 5-formamido-1-(5-phospho-D-ribosyl)imidazole-4-carboxamide + (6S)-5,6,7,8-tetrahydrofolate [RHEA:22192]

Sub-pathway: N(1)-(5-phospho-D-ribosyl)glycinamide from 5-phospho-alpha-D-ribose 1-diphosphate
Step 1 of 2: amidophosphoribosyltransferase (EC 2.4.2.14). Genes: purF (BSQ50_07660, A0A3Q8CV03)
  5-phospho-beta-D-ribosylamine + L-glutamate + diphosphate = 5-phospho-alpha-D-ribose 1-diphosphate + L-glutamine + H2O [RHEA:14905]
Step 2 of 2: phosphoribosylamine--glycine ligase (EC 6.3.4.13). Genes: purD (BSQ50_07640, A0A3Q8CH07)
  5-phospho-beta-D-ribosylamine + glycine + ATP = N(1)-(5-phospho-beta-D-ribosyl)glycinamide + ADP + phosphate + H(+) [RHEA:17453]

Sub-pathway: N(2)-formyl-N(1)-(5-phospho-D-ribosyl)glycinamide from N(1)-(5-phospho-D-ribosyl)glycinamide (10-formyl THF route)
Step 1 of 1: phosphoribosylglycinamide formyltransferase 1 (EC 2.1.2.2). Genes: purN (BSQ50_07650, A0A3Q8CFK3)
  N(1)-(5-phospho-beta-D-ribosyl)glycinamide + (6R)-10-formyltetrahydrofolate = N(2)-formyl-N(1)-(5-phospho-beta-D-ribosyl)glycinamide + (6S)-5,6,7,8-tetrahydrofolate + H(+) [RHEA:15053]

Sub-pathway: 5-amino-1-(5-phospho-D-ribosyl)imidazole from N(2)-formyl-N(1)-(5-phospho-D-ribosyl)glycinamide
Step 1 of 2: phosphoribosylformylglycinamidine synthase (EC 6.3.5.3). Genes: purL (BSQ50_07665, A0A3Q8CCZ3), purS (BSQ50_07675, A0A3S6QWK5)
  N(2)-formyl-N(1)-(5-phospho-beta-D-ribosyl)glycinamide + L-glutamine + ATP + H2O = 2-formamido-N(1)-(5-O-phospho-beta-D-ribosyl)acetamidine + L-glutamate + ADP + phosphate + H(+) [RHEA:17129]
Step 1 of 2: phosphoribosylformylglycinamidine synthase (EC 6.3.5.3); glutaminase (EC 3.5.1.2). Genes: purQ (BSQ50_07670, A0A3S6QWA9)
  N(2)-formyl-N(1)-(5-phospho-beta-D-ribosyl)glycinamide + L-glutamine + ATP + H2O = 2-formamido-N(1)-(5-O-phospho-beta-D-ribosyl)acetamidine + L-glutamate + ADP + phosphate + H(+) [RHEA:17129]
  L-glutamine + H2O = L-glutamate + NH4(+) [RHEA:15889]
Step 2 of 2: phosphoribosylformylglycinamidine cyclo-ligase (EC 6.3.3.1). Genes: purM (BSQ50_07655, A0A3Q8D0Q1)
  2-formamido-N(1)-(5-O-phospho-beta-D-ribosyl)acetamidine + ATP = 5-amino-1-(5-phospho-beta-D-ribosyl)imidazole + ADP + phosphate + H(+) [RHEA:23032]

Sub-pathway: 5-amino-1-(5-phospho-D-ribosyl)imidazole-4-carboxylate from 5-amino-1-(5-phospho-D-ribosyl)imidazole (N5-CAIR route)
Step 1 of 2: 5-(carboxyamino)imidazole ribonucleotide synthase (EC 6.3.4.18). Genes: purK (BSQ50_07690, A0A3S6QW92)
  5-amino-1-(5-phospho-beta-D-ribosyl)imidazole + hydrogencarbonate + ATP = 5-carboxyamino-1-(5-phospho-D-ribosyl)imidazole + ADP + phosphate + 2 H(+) [RHEA:19317]
Step 2 of 2: 5-(carboxyamino)imidazole ribonucleotide mutase (EC 5.4.99.18). Genes: purE (BSQ50_07695, A0A3S6R1K8)
  5-carboxyamino-1-(5-phospho-D-ribosyl)imidazole + H(+) = 5-amino-1-(5-phospho-D-ribosyl)imidazole-4-carboxylate [RHEA:13193]

Sub-pathway: 5-amino-1-(5-phospho-D-ribosyl)imidazole-4-carboxamide from 5-amino-1-(5-phospho-D-ribosyl)imidazole-4-carboxylate
Step 1 of 2: phosphoribosylaminoimidazolesuccinocarboxamide synthase (EC 6.3.2.6). Genes: purC (BSQ50_07680, A0A3Q8CCJ3)
  5-amino-1-(5-phospho-D-ribosyl)imidazole-4-carboxylate + L-aspartate + ATP = (2S)-2-[5-amino-1-(5-phospho-beta-D-ribosyl)imidazole-4-carboxamido]succinate + ADP + phosphate + 2 H(+) [RHEA:22628]
Step 2 of 2: adenylosuccinate lyase (EC 4.3.2.2). Genes: BSQ50_07685 (A0A3S6R1J6)
  N(6)-(1,2-dicarboxyethyl)-AMP = fumarate + AMP [RHEA:16853]
  (2S)-2-[5-amino-1-(5-phospho-beta-D-ribosyl)imidazole-4-carboxamido]succinate = 5-amino-1-(5-phospho-beta-D-ribosyl)imidazole-4-carboxamide + fumarate [RHEA:23920]
